EMBL GEMs Caldicellulosiruptor bescii DSM 6725: Glucan Metabolism
Organism: Caldicellulosiruptor bescii DSM 6725
5 reactions and 2 genes.
The model file names no subsystems; reactions are grouped by the subsystem or pathway that their identifiers have in BiGG, VMH, KEGG or MetaCyc, so a group may be only a fragment of its pathway.

- 3 H2O + Beta-1,3/1,4-glucan (Barley, n=4, Glc beta1->3,4 Glc) => 4 D-Glucose in the cytosol. Glucan hydrolysis by beta-1,4- and beta-1,3 glucosidase, encoded by ATHE_RS11855.
- 5 H2O + Beta-1,3/1,4-glucan (Barley, n=6, Glc beta1->3,4 Glc) => 6 D-Glucose in the cytosol. Glucan hydrolysis by beta-1,4- and beta-1,3 glucosidase, encoded by ATHE_RS11855.
- 249 H2O + Beta-1,3/1,4-glucan (Barley, n=1500, Glc beta1->3,4 Glc) => 250 Beta-1,3/1,4-glucan (Barley, n=6, Glc beta1->3,4 Glc) in the extracellular space. Glucan hydrolysis by beta-1,4- and beta-1,3 glucosidase, encoded by ATHE_RS09335.
- 309 H2O + Beta-1,3/1,4-glucan (Barley, n=1500, Glc beta1->3,4 Glc) => 180 Beta-1,3/1,4-glucan (Barley, n=4, Glc beta1->3,4 Glc) + 130 Beta-1,3/1,4-glucan (Barley, n=6, Glc beta1->3,4 Glc) in the extracellular space. Glucan hydrolysis by beta-1,4- and beta-1,3 glucosidase, encoded by ATHE_RS09335.
- 374 H2O + Beta-1,3/1,4-glucan (Barley, n=1500, Glc beta1->3,4 Glc) => 375 Beta-1,3/1,4-glucan (Barley, n=4, Glc beta1->3,4 Glc) in the extracellular space. Glucan hydrolysis by beta-1,4- and beta-1,3 glucosidase, encoded by ATHE_RS09335.

Genes: ATHE_RS11855, ATHE_RS09335